Pathway: Tyrosine metabolism - Asparagus officinalis (garden asparagus)
KEGG pathway aof00350
Organism: Asparagus officinalis (garden asparagus) (Eukaryotes > Plants > Monocots > Asparagus family)
Projected from a reference pathway through KEGG orthologs, so not all of it need apply to this organism.
Only part of this genome's gene assignments is listed here.
Class: Metabolism > Amino acid metabolism

Tyrosine degradation, tyrosine => homogentisate (module M00044, complete in this genome):
(1) L-Tyrosine <=> 3-(4-Hydroxyphenyl)pyruvate. L-Tyrosine + 2-Oxoglutarate <=> 3-(4-Hydroxyphenyl)pyruvate + L-Glutamate (R00734, EC 2.6.1.1, 2.6.1.5, 2.6.1.9). Catalysed by aspartate aminotransferase, chloroplastic: 109819422; tyrosine aminotransferase: 109822122, 109823294, 109829210, 109829667, 109840566, 109840572; histidinol-phosphate aminotransferase: 109819916, 109821861; aspartate aminotransferase, cytoplasmic: 109839903, 109848335; aspartate aminotransferase, mitochondrial: 109823837; bifunctional aspartate aminotransferase and glutamate/aspartate-prephenate aminotransferase: 109838859, 109839520.
(2) 3-(4-Hydroxyphenyl)pyruvate => Homogentisate. 3-(4-Hydroxyphenyl)pyruvate + Oxygen <=> Homogentisate + CO2 (R02521, EC 1.13.11.27). Catalysed by 4-hydroxyphenylpyruvate dioxygenase: 109821529, 109821530.
(3) Homogentisate => 4-Maleylacetoacetate. Homogentisate + Oxygen <=> 4-Maleylacetoacetate (R02519, EC 1.13.11.5). Catalysed by homogentisate 1,2-dioxygenase: 109844877.
(4) 4-Maleylacetoacetate <=> 4-Fumarylacetoacetate (R03181, EC 5.2.1.2). Catalysed by maleylacetoacetate isomerase: 109823145, 109823695, 109830188.
(5) 4-Fumarylacetoacetate => Acetoacetate + Fumarate. Acetoacetate + Fumarate <=> 4-Fumarylacetoacetate + H2O (R01364, EC 3.7.1.2). Catalysed by fumarylacetoacetase: 109840917, 109842478.

Further reactions:
* 3,4-Dihydroxy-L-phenylalanine => Dopamine. 3,4-Dihydroxy-L-phenylalanine <=> Dopamine + CO2 (R02080, EC 4.1.1.28). Catalysed by aromatic-L-amino-acid/L-tryptophan decarboxylase: 109840915, 109844790, 109849678.
* L-Tyrosine => 3,4-Dihydroxy-L-phenylalanine. Oxygen + 2 L-Tyrosine <=> 2 3,4-Dihydroxy-L-phenylalanine (R00031, EC 1.10.3.1). Catalysed by polyphenol oxidase: 109821572.
* 3,4-Dihydroxy-L-phenylalanine => Dopaquinone. Oxygen + 2 3,4-Dihydroxy-L-phenylalanine <=> 2 Dopaquinone + 2 H2O (R00045, EC 1.10.3.1). Catalysed by polyphenol oxidase: 109821572.
* L-Tyrosine => Tyramine. L-Tyrosine <=> Tyramine + CO2 (R00736, EC 4.1.1.28). Catalysed by aromatic-L-amino-acid/L-tryptophan decarboxylase: 109840915, 109844790, 109849678.
* Tyramine => 4-Hydroxyphenylacetaldehyde. Tyramine + H2O + Oxygen <=> 4-Hydroxyphenylacetaldehyde + Ammonia + Hydrogen peroxide (R02382, EC 1.4.3.21). Catalysed by primary-amine oxidase: 109824828, 109825605, 109832772, 109833761.
* 3-Fumarylpyruvate => Pyruvate + Fumarate. 3-Fumarylpyruvate + H2O <=> Fumarate + Pyruvate (R01085, EC 3.7.1.5). Catalysed by acylpyruvate hydrolase: 109841790.
* L-Tyrosine => Dopaquinone. 3,4-Dihydroxy-L-phenylalanine + L-Tyrosine + Oxygen <=> Dopaquinone + 3,4-Dihydroxy-L-phenylalanine + H2O (R02078, EC 1.10.3.1). Catalysed by polyphenol oxidase: 109821572.
* 3-(4-Hydroxyphenyl)pyruvate <=> 2-Hydroxy-3-(4-hydroxyphenyl)propenoate (R03342, EC 5.3.2.1). Catalysed by phenylpyruvate tautomerase: 109843024, 109849899.
* Dopamine => 3,4-Dihydroxyphenylacetaldehyde. Dopamine + H2O + Oxygen <=> 3,4-Dihydroxyphenylacetaldehyde + Ammonia + Hydrogen peroxide (R04300, EC 1.4.3.21). Catalysed by primary-amine oxidase: 109824828, 109825605, 109832772, 109833761.
* 3,4-Dihydroxyphenylethyleneglycol <=> 3,4-Dihydroxymandelaldehyde. 3,4-Dihydroxyphenylethyleneglycol + NAD+ <=> 3,4-Dihydroxymandelaldehyde + NADH + H+ (R04880, EC 1.1.1.1). Catalysed by alcohol dehydrogenase: 109838421, 109849168; S-(hydroxymethyl)glutathione dehydrogenase / alcohol dehydrogenase: 109833970, 109848448; alcohol dehydrogenase class-P: 109838421, 109849168, 109823954, 109830273.

Modules complete in this genome:
* Tyrosine degradation, tyrosine => homogentisate (M00044)
